Ligand: ANGPTL7
Organism: Callithrix jacchus

Receptors in cell-cell communication lists:
ENSCJAG00000001139: listed by ConnectomeDB2025; inferred from the human pair; PMID 22660330
ENSCJAG00000001166: listed by ConnectomeDB2025; inferred from the human pair; PMID 22660330
LAIR1: listed by ConnectomeDB2025; inferred from the human pair; PMID 22660330